AGORA2 Helicobacter trogontum 50960 7: Glycolysis/gluconeogenesis
Organism: Helicobacter trogontum 50960 7
14 reactions and 15 genes.
Reactions are grouped by the subsystem they have in other AGORA2 strains.

1. Acetyl Coenzyme A Synthetase, EC 6.2.1.1
   Acetate + ATP + CoA -> Acetyl-CoA + AMP + Diphosphate  (cytoplasm)
   Genes: C6H30_RS04110 or C6H30_RS00475

2. alcohol dehydrogenase (ethanol), EC 1.1.1.1, 1.1.1.71
   Ethanol + NAD+ <-> Acetaldehyde + H+ + NADH  (cytoplasm)
   Genes: C6H30_RS00620

3. Enolase, EC 4.2.1.11
   D-Glycerate 2-phosphate <-> H2O + Phosphoenolpyruvate  (cytoplasm)
   Genes: C6H30_RS06250

4. Fructose-Bisphosphate Aldolase, EC 4.1.2.13
   D-Fructose 1,6-bisphosphate <-> Dihydroxyacetone phosphate + Glyceraldehyde 3-phosphate  (cytoplasm)
   Genes: C6H30_RS03805

5. Triose-Phosphate Isomerase, EC 5.3.1.1
   Dihydroxyacetone phosphate <-> Glyceraldehyde 3-phosphate  (cytoplasm)
   Genes: C6H30_RS08980

6. Glyceraldehyde-3-Phosphate Dehydrogenase, EC 1.2.1.12, 1.2.1.59
   Glyceraldehyde 3-phosphate + NAD+ + phosphate <-> 3-Phospho-D-glyceroyl phosphate + H+ + NADH  (cytoplasm)
   Genes: C6H30_RS01110 or C6H30_RS03495

7. Phosphoglycerate Kinase, EC 2.7.2.3
   3-Phospho-D-glycerate + ATP <-> 3-Phospho-D-glyceroyl phosphate + ADP  (cytoplasm)
   Genes: C6H30_RS01100

8. Fructose-Bisphosphatase, EC 3.1.3.11
   D-Fructose 1,6-bisphosphate + H2O -> D-Fructose 6-phosphate + phosphate  (cytoplasm)
   Genes: C6H30_RS04360

9. beta-D-Glucose 6-phosphate ketol-isomerase, EC 5.3.1.9
   beta-D-glucose 6-phosphate <-> D-Fructose 6-phosphate  (cytoplasm)
   Genes: C6H30_RS07260

10. Glucose-6-Phosphate Isomerase, EC 5.3.1.9
   D-Glucose 6-phosphate <-> D-Fructose 6-phosphate  (cytoplasm)
   Genes: C6H30_RS07260

11. Phosphoglycerate Mutase, EC 5.4.2.1, 5.4.2.11, 5.4.2.12
   D-Glycerate 2-phosphate <-> 3-Phospho-D-glycerate  (cytoplasm)
   Genes: C6H30_RS07560

12. Phosphoglucomutase, EC 5.4.2.2, 5.4.2.5, 5.4.2.8
   D-Glucose 1-phosphate <-> D-Glucose 6-phosphate  (cytoplasm)
   Genes: C6H30_RS09810

13. alpha-D-Glucose 6-phosphate ketol-isomerase, EC 5.3.1.9
   D-Glucose 6-phosphate <-> beta-D-glucose 6-phosphate  (cytoplasm)
   Genes: C6H30_RS07260

14. phosphoenolpyruvate synthase, EC 2.7.9.2
   ATP + H2O + Pyruvate -> AMP + 2 H+ + Phosphoenolpyruvate + phosphate  (cytoplasm)
   Genes: C6H30_RS10645 or C6H30_RS00675